Organism: Halobacillus locisalis. Proteins placed by automatic annotation (unreviewed entries).

Sub-pathway: IMP from hypoxanthine
Step 1 of 1: hypoxanthine phosphoribosyltransferase (EC 2.4.2.8). Genes: hpt (H0266_19215, A0A838CZ00)
  IMP + diphosphate = hypoxanthine + 5-phospho-alpha-D-ribose 1-diphosphate [RHEA:17973]
  GMP + diphosphate = guanine + 5-phospho-alpha-D-ribose 1-diphosphate [RHEA:25424]

Pathway: IMP biosynthesis via salvage pathway (purine metabolism) in Halobacillus locisalis.
